Organism: Tarenaya hassleriana
Source: MapMan bin assignment (PLAZA 5.0)

Genes assigned to this bin (2):
- THA.LOC104813866
- THA.LOC104808324

MapMan bin: Nutrient uptake > nitrogen assimilation > nitrate uptake system > nitrate-CPK-NLP signalling network > nitrate response regulator kinase (CPK10/30)
Identifier: 25.1.2.4.1
Parent bin: Nutrient uptake > nitrogen assimilation > nitrate uptake system > nitrate-CPK-NLP signalling network
